One subsystem of EMBL GEMs Flavobacterium marinum CGMCC 1 10825, a genome-scale metabolic model of Flavobacterium marinum CGMCC 1 10825: 7 reactions and 4 genes.
The model file names no subsystems; reactions are grouped by the subsystem or pathway that their identifiers have in BiGG, VMH, KEGG or MetaCyc, so a group may be only a fragment of its pathway.

1. 4 Hydroxyphenylpyruvateoxygen oxidoreductase, EC 1.13.11.27
   3-(4-Hydroxyphenyl)pyruvate + O2 -> CO2 + Homogentisate  (cytosol)
   Genes: WP_091096289.1

2. Homogentisateoxygen 1 2 oxidoreductase  decyclizing, EC 1.13.11.5
   O2 + Homogentisate -> H+ + 4 Maleylacetoacetate  (cytosol)
   Genes: WP_091096287.1

3. Maleylacetoacetate isomerase, EC 5.2.1.2
   4 Maleylacetoacetate -> 4 Fumarylacetoacetate  (cytosol)

4. Fumarylacetoacetase, EC 3.7.1.2
   H2O + 4 Fumarylacetoacetate -> Acetoacetate + Fumarate + H+  (cytosol)
   Genes: WP_091096644.1

5. 4 carboxy 2 hydroxymuconate 6 semialdehyde dehydrogenase, EC 1.2.1.60
   H2O + NAD+ + 2-Hydroxy-5-carboxymethylmuconate-Semialdehyde -> 2 H+ + NADH + 5-Carboxymethyl-2-hydroxymuconate  (cytosol)

6. 5 carboxymethyl 2 hydroxymuconate delta isomerase, EC 5.3.3.10
   5-Carboxymethyl-2-hydroxymuconate -> 5-Carboxy-2-oxohept-3-enedioate  (cytosol)

7. 2-hydroxyhepta-2,4-diene-1,7-dioate isomerase
   2-Hydroxyhepta-2-4-dienedioate <-> 2-Oxohept-3-ene-1,7-dioate  (cytosol)
   Genes: WP_091100173.1

Genes: WP_091096289.1, WP_091096644.1, WP_091096287.1, WP_091100173.1

Subsystem: Tyrosine metabolism